GMP biosynthesis in Clohesyomyces aquaticus

Class: Purine metabolism. Proteins placed by automatic annotation (unreviewed entries).

Sub-pathway: GMP from XMP (L-Gln route)
Step 1 of 1: GMP synthase (glutamine-hydrolyzing) (EC 6.3.5.2). Genes: BCR34DRAFT_506451 (A0A1Y2A372)
  XMP + L-glutamine + ATP + H2O = GMP + L-glutamate + AMP + diphosphate + 2 H(+) [RHEA:11680]
